Organism: Aphidius gifuensis. Proteins placed by automatic annotation (unreviewed entries).

Member: diacylglycerol kinase (ATP) (EC 2.7.1.107); ceramide kinase (EC 2.7.1.138); acylglycerol kinase (EC 2.7.1.94). Genes: HCN44_000189 (A0A834XSA9)
  a 1,2-diacyl-sn-glycerol + ATP = a 1,2-diacyl-sn-glycero-3-phosphate + ADP + H(+) [RHEA:10272]
  1,2-di-(9Z-octadecenoyl)-sn-glycerol + ATP = 1,2-di-(9Z-octadecenoyl)-sn-glycero-3-phosphate + ADP + H(+) [RHEA:40327]
  an N-acylsphing-4-enine + ATP = an N-acylsphing-4-enine 1-phosphate + ADP + H(+) [RHEA:17929]
  1-hexadecanoyl-sn-glycerol + ATP = 1-hexadecanoyl-sn-glycero-3-phosphate + ADP + H(+) [RHEA:43308]
  N-(hexanoyl)sphing-4-enine + ATP = N-hexanoylsphing-4-enine 1-phosphate + ADP + H(+) [RHEA:43312]
  2-(5Z,8Z,11Z,14Z-eicosatetraenoyl)-glycerol + ATP = 2-(5Z,8Z,11Z,14Z-eicosatetraenoyl)-sn-glycero-3-phosphate + ADP + H(+) [RHEA:43316]
  1-(9Z-octadecenoyl)-sn-glycerol + ATP = 1-(9Z-octadecenoyl)-sn-glycero-3-phosphate + ADP + H(+) [RHEA:41079]
  a monoacylglycerol + ATP = a monoacyl-sn-glycero-3-phosphate + ADP + H(+) [RHEA:19293]
  a 1-acyl-sn-glycerol + ATP = a 1-acyl-sn-glycero-3-phosphate + ADP + H(+) [RHEA:33747]
  1-(5Z,8Z,11Z,14Z-eicosatetraenoyl)-sn-glycerol + ATP = 1-(5Z,8Z,11Z,14Z-eicosatetraenoyl)-sn-glycero-3-phosphate + ADP + H(+) [RHEA:43328]
  a 2-acylglycerol + ATP = a 2-acyl-sn-glycerol 3-phosphate + ADP + H(+) [RHEA:39847]
Member: diacylglycerol O-acyltransferase (EC 2.3.1.20); retinol O-fatty-acyltransferase (EC 2.3.1.76). Genes: HCN44_002298 (A0A834Y4I7)
  an acyl-CoA + a 1,2-diacyl-sn-glycerol = a triacyl-sn-glycerol + CoA [RHEA:10868]
  all-trans-retinol + hexadecanoyl-CoA = all-trans-retinyl hexadecanoate + CoA [RHEA:38175]
  1-O-(9Z-octadecyl)-3-(9Z-octadecenoyl)-glycerol + (9Z)-octadecenoyl-CoA = 1-O-(9Z-octadecenyl)-2,3-di-(9Z-octadecenoyl)glycerol + CoA [RHEA:55344]
  1,2-di-(9Z-octadecenoyl)-sn-glycerol + hexadecanoyl-CoA = 1,2-di-(9Z)-octadecenoyl-3-hexadecanoyl-sn-glycerol + CoA [RHEA:38163]
  2,3-di-(9Z)-octadecenoyl-sn-glycerol + (9Z)-octadecenoyl-CoA = 1,2,3-tri-(9Z-octadecenoyl)-glycerol + CoA [RHEA:38439]
  1,3-di-(9Z-octadecenoyl)-glycerol + (9Z)-octadecenoyl-CoA = 1,2,3-tri-(9Z-octadecenoyl)-glycerol + CoA [RHEA:38435]
  hexadecan-1-ol + hexadecanoyl-CoA = hexadecyl hexadecanoate + CoA [RHEA:38167]
  hexadecane-1,2-diol + hexadecanoyl-CoA = 2-hydroxyhexadecyl hexadecanoate + CoA [RHEA:38171]
  2-(9Z-octadecenoyl)-glycerol + hexadecanoyl-CoA = 1-hexadecanoyl-2-(9Z-octadecenoyl)-sn-glycerol + CoA [RHEA:38071]
  all-trans-retinol + an acyl-CoA = an all-trans-retinyl ester + CoA [RHEA:11488]
  13-cis-retinol + hexadecanoyl-CoA = 13-cis-retinyl hexadecanoate + CoA [RHEA:55296]
  1-O-(9Z-octadecenyl)-glycerol + (9Z)-octadecenoyl-CoA = 1-O-(9Z-octadecyl)-3-(9Z-octadecenoyl)-glycerol + CoA [RHEA:55340]
  1-octadecanoyl-2-(5Z,8Z,11Z,14Z-eicosatetraenoyl)-sn-glycerol + (9Z)-octadecenoyl-CoA = 1-octadecanoyl-2-(5Z,8Z,11Z,14Z)-eicosatetraenoyl-3-(9Z)-octadecenoyl-sn-glycerol + CoA [RHEA:38307]
  2-(9Z-octadecenoyl)-glycerol + (9Z)-octadecenoyl-CoA = 1,2-di-(9Z-octadecenoyl)-sn-glycerol + CoA [RHEA:37911]
  1-(9Z-octadecenoyl)-glycerol + (9Z)-octadecenoyl-CoA = 1,2-di-(9Z-octadecenoyl)-glycerol + CoA [RHEA:37915]
  1,2-di-(9Z-octadecenoyl)-sn-glycerol + (9Z)-octadecenoyl-CoA = 1,2,3-tri-(9Z-octadecenoyl)-glycerol + CoA [RHEA:38219]
  hexadecane-1,2-diol + 2 hexadecanoyl-CoA = 1,2-O,O-dihexadecanoyl-1,2-hexadecanediol + 2 CoA [RHEA:38211]
  1,2-di-(9Z-octadecenoyl)-glycerol + (9Z)-octadecenoate + H(+) = 1,2,3-tri-(9Z-octadecenoyl)-glycerol + H2O [RHEA:38379]
Other members. Genes: HCN44_002609 (A0A835CX03)

Pathway: glycerolipid metabolism (lipid metabolism) in Aphidius gifuensis.
